Notch signaling pathway - Dinoponera quadriceps
KEGG pathway dqu04330
Organism: Dinoponera quadriceps (Eukaryotes > Animals > Insects > Hymenoptera)
The steps and any description are KEGG's general ones. This genome's genes are matched to them by orthology.
Class: Environmental Information Processing > Signal transduction

The Notch signaling pathway is an evolutionarily conserved, intercellular signaling mechanism essential for proper embryonic development in all metazoan organisms in the Animal kingdom. The Notch proteins (Notch1-Notch4 in vertebrates) are single-pass receptors that are activated by the Delta (or Delta-like) and Jagged/Serrate families of membrane-bound ligands. They are transported to the plasma membrane as cleaved, but otherwise intact polypeptides. Interaction with ligand leads to two additional proteolytic cleavages that liberate the Notch intracellular domain (NICD) from the plasma membrane. The NICD translocates to the nucleus, where it forms a complex with the DNA binding protein CSL, displacing a histone deacetylase (HDAc)-co-repressor (CoR) complex from CSL. Components of an activation complex, such as MAML1 and histone acetyltransferases (HATs), are recruited to the NICD-CSL complex, leading to the transcriptional activation of Notch target genes.

Interactions and regulation (reference wiring, genes placed by orthology)
- fng activates and inhibits N.
- N activates dx.
- N is linked to Su(H) via Notch intracellular domain.
- Su(H) binds Bx42.
- Su(H) induces expression of Hey.
- Delta activates N.
- Ser/106740599 [JAG1] activates and inhibits N.
- Tace activates N.
- numb inhibits N.
- The complex of aph-1 + Psn + pen-2 + Nct activates N.
- The complex of 106745814 [EP300]/106747937 [PCAF]/106743464 [PCAF] + mam activates Su(H).
- dsh inhibits N.
- 106747517 [SPEN] inhibits Su(H).
- The complex of HDAC1/106747260 [HDAC1_2] + CtBP inhibits Su(H).
- The complex of HDAC1/106747260 [HDAC1_2] + gro/106745170 [GRO]/106745175 [GRO] inhibits Su(H).
- The complex of HDAC1/106747260 [HDAC1_2] + 106745672 [CIR] inhibits Su(H).

Genes
- Delta (106747935): neurogenic locus protein delta-like [K06051]
- 106740599: uncharacterized protein LOC106740599 [K06052]
- Ser (106747026): protein jagged-1 [K06052]
- fng (106741484): fringe glycosyltransferase [K05948; EC 2.4.1.222]
- N (106748527): neurogenic locus Notch protein isoform X1 [K02599]
- Su(H) (106750359): suppressor of hairless protein [K06053]
- Hey (106745397): hairy/enhancer-of-split related with YRPW motif protein [K09091]
- dsh (106743681): segment polarity protein dishevelled homolog DVL-3 isoform X1 [K02353]
- numb (106742538): protein numb isoform X1 [K06057]
- dx (106749950): protein deltex [K06058; EC 2.3.2.27]
- Tace (106750237): ADAM 17-like protease [K06059; EC 3.4.24.86]
- Psn (106740993): presenilin-1 [K04505; EC 3.4.23.-]
- pen-2 (106740952): gamma-secretase subunit pen-2 [K06170]
- Nct (106752311): nicastrin isoform X1 [K06171]
- aph-1 (106741221): gamma-secretase subunit Aph-1 [K06172]
- mam (106746623): neurogenic protein mastermind isoform X1 [K06061]
- 106745814: CREB-binding protein isoform X1 [K04498; EC 2.3.1.48]
- 106747937: histone acetyltransferase KAT2A-like [K06062; EC 2.3.1.48]
- 106743464: histone acetyltransferase KAT2A-like [K06062; EC 2.3.1.48]
- Bx42 (106748816): puff-specific protein Bx42 [K06063]
- CtBP (106740628): C-terminal-binding protein isoform X1 [K04496; EC 1.1.1.428]
- gro (106745129): protein groucho-like isoform X1 [K04497]
- 106745170: protein groucho-1-like isoform X1 [K04497]
- 106745175: protein groucho-1-like isoform X1 [K04497]
- 106745672: corepressor interacting with RBPJ 1 [K06066]
- 106747517: protein split ends-like [K25100]
- 106747260: histone deacetylase Rpd3-like [K06067; EC 3.5.1.98]
- HDAC1 (106743518): histone deacetylase Rpd3 isoform X1 [K06067; EC 3.5.1.98]
